One subsystem of ecModel (Yeast-Species-GEMs, ec_Zygosaccharomyces_rouxii_GEM), a genome-scale metabolic model of Zygosaccharomyces rouxii: 61 reactions and 16 genes.

1. mitochondrial alcohol dehydrogenase, EC 1.1.1.1
   acetaldehyde + H+ + NADH → ethanol + NAD  (mitochondrion)
   Genes: ZYRO0C12562g [C5DTZ6_ZYGRC] or ZYRO0G03410g [C5DZD3_ZYGRC] or ZYRO0C12562g [C5DTZ6_ZYGRC]

2. aldehyde dehydrogenase (2-methylbutanol, NAD), EC 1.1.1.1
   2-methylbutanal + H+ + NADH → 2-methylbutanol + NAD  (mitochondrion)
   Genes: ZYRO0C12562g [C5DTZ6_ZYGRC] or ZYRO0G03410g [C5DZD3_ZYGRC] or ZYRO0C12562g [C5DTZ6_ZYGRC]

3. aldehyde dehydrogenase (2-phenylethanol, NAD), EC 1.1.1.1
   H+ + NADH + phenylacetaldehyde → 2-phenylethanol + NAD  (mitochondrion)
   Genes: ZYRO0C12562g [C5DTZ6_ZYGRC] or ZYRO0G03410g [C5DZD3_ZYGRC] or ZYRO0C12562g [C5DTZ6_ZYGRC]

4. aldehyde dehydrogenase (3-aminopropanal, NAD), EC 1.2.1.3
   3-aminopropanal + H2O + NAD → beta-alanine + 2 H+ + NADH  (cytoplasm)
   Genes: ZYRO0A07216g [C5DPY8_ZYGRC] or C5DPZ0_ZYGRC

5. aldehyde dehydrogenase (isoamyl alcohol, NAD), EC 1.1.1.1
   3-methylbutanal + H+ + NADH → isoamylol + NAD  (mitochondrion)
   Genes: ZYRO0C12562g [C5DTZ6_ZYGRC] or ZYRO0G03410g [C5DZD3_ZYGRC] or ZYRO0C12562g [C5DTZ6_ZYGRC]

6. aldehyde dehydrogenase (isobutyl alcohol, NAD), EC 1.1.1.1
   H+ + isobutyraldehyde + NADH → isobutanol + NAD  (mitochondrion)
   Genes: ZYRO0C12562g [C5DTZ6_ZYGRC] or ZYRO0G03410g [C5DZD3_ZYGRC] or ZYRO0C12562g [C5DTZ6_ZYGRC]

7. aldehyde dehydrogenase (phenylacetaldehyde, NAD), EC 1.2.1.3
   H2O + NAD + phenylacetaldehyde → 2 H+ + NADH + phenylacetic acid  (cytoplasm)
   Genes: ZYRO0A07216g [C5DPY8_ZYGRC] or C5DPZ0_ZYGRC

8. aldehyde dehydrogenase (tryptophol, NAD), EC 1.1.1.1
   H+ + indol-3-ylacetaldehyde + NADH → NAD + tryptophol  (mitochondrion)
   Genes: ZYRO0C12562g [C5DTZ6_ZYGRC] or ZYRO0G03410g [C5DZD3_ZYGRC] or ZYRO0C12562g [C5DTZ6_ZYGRC]

9. aldehyde dehydrogenase (2-methylbutanol, NAD) (arm)
   2-methylbutanal + H+ + NADH → pmet_r_0166  (cytoplasm)
   Genes: ZYRO0C12562g [C5DTZ6_ZYGRC] or ZYRO0G03410g [C5DZD3_ZYGRC] or ZYRO0C12562g [C5DTZ6_ZYGRC] or C5DYB4_ZYGRC

10. aldehyde dehydrogenase (2-methylbutanol, NAD) (No1)
   pmet_r_0166 + 8.0515e-06 prot_C5DTZ6 → 2-methylbutanol + NAD  (cytoplasm)
   Genes: ZYRO0C12562g [C5DTZ6_ZYGRC]

11. aldehyde dehydrogenase (2-methylbutanol, NAD) (No2)
   pmet_r_0166 + 8.0515e-06 prot_C5DZD3 → 2-methylbutanol + NAD  (cytoplasm)
   Genes: ZYRO0G03410g [C5DZD3_ZYGRC]

12. aldehyde dehydrogenase (2-methylbutanol, NAD) (No3)
   pmet_r_0166 + 8.0515e-06 prot_C5DYB4 → 2-methylbutanol + NAD  (cytoplasm)
   Genes: ZYRO0C12562g [C5DTZ6_ZYGRC]

13. aldehyde dehydrogenase (2-phenylethanol, NAD) (arm)
   H+ + NADH + phenylacetaldehyde → pmet_r_0169  (cytoplasm)
   Genes: ZYRO0C12562g [C5DTZ6_ZYGRC] or ZYRO0G03410g [C5DZD3_ZYGRC] or ZYRO0C12562g [C5DTZ6_ZYGRC] or C5DYB4_ZYGRC

14. aldehyde dehydrogenase (2-phenylethanol, NAD) (No1)
   8.0515e-06 prot_C5DTZ6 + pmet_r_0169 → 2-phenylethanol + NAD  (cytoplasm)
   Genes: ZYRO0C12562g [C5DTZ6_ZYGRC]

15. aldehyde dehydrogenase (2-phenylethanol, NAD) (No2)
   8.0515e-06 prot_C5DZD3 + pmet_r_0169 → 2-phenylethanol + NAD  (cytoplasm)
   Genes: ZYRO0G03410g [C5DZD3_ZYGRC]

16. aldehyde dehydrogenase (2-phenylethanol, NAD) (No3)
   8.0515e-06 prot_C5DYB4 + pmet_r_0169 → 2-phenylethanol + NAD  (cytoplasm)
   Genes: ZYRO0C12562g [C5DTZ6_ZYGRC]

17. aldehyde dehydrogenase (isoamyl alcohol, NAD) (arm)
   3-methylbutanal + H+ + NADH → pmet_r_0179  (cytoplasm)
   Genes: ZYRO0C12562g [C5DTZ6_ZYGRC] or ZYRO0G03410g [C5DZD3_ZYGRC] or ZYRO0C12562g [C5DTZ6_ZYGRC] or C5DYB4_ZYGRC

18. aldehyde dehydrogenase (isoamyl alcohol, NAD) (No1)
   8.0515e-06 prot_C5DTZ6 + pmet_r_0179 → isoamylol + NAD  (cytoplasm)
   Genes: ZYRO0C12562g [C5DTZ6_ZYGRC]

19. aldehyde dehydrogenase (isoamyl alcohol, NAD) (No2)
   8.0515e-06 prot_C5DZD3 + pmet_r_0179 → isoamylol + NAD  (cytoplasm)
   Genes: ZYRO0G03410g [C5DZD3_ZYGRC]

20. aldehyde dehydrogenase (isoamyl alcohol, NAD) (No3)
   8.0515e-06 prot_C5DYB4 + pmet_r_0179 → isoamylol + NAD  (cytoplasm)
   Genes: ZYRO0C12562g [C5DTZ6_ZYGRC]

21. aldehyde dehydrogenase (isobutyl alcohol, NAD) (arm)
   H+ + isobutyraldehyde + NADH → pmet_r_0182  (cytoplasm)
   Genes: ZYRO0C12562g [C5DTZ6_ZYGRC] or ZYRO0G03410g [C5DZD3_ZYGRC] or ZYRO0C12562g [C5DTZ6_ZYGRC] or C5DYB4_ZYGRC

22. aldehyde dehydrogenase (isobutyl alcohol, NAD) (No1)
   8.0515e-06 prot_C5DTZ6 + pmet_r_0182 → isobutanol + NAD  (cytoplasm)
   Genes: ZYRO0C12562g [C5DTZ6_ZYGRC]

23. aldehyde dehydrogenase (isobutyl alcohol, NAD) (No2)
   8.0515e-06 prot_C5DZD3 + pmet_r_0182 → isobutanol + NAD  (cytoplasm)
   Genes: ZYRO0G03410g [C5DZD3_ZYGRC]

24. aldehyde dehydrogenase (isobutyl alcohol, NAD) (No3)
   8.0515e-06 prot_C5DYB4 + pmet_r_0182 → isobutanol + NAD  (cytoplasm)
   Genes: ZYRO0C12562g [C5DTZ6_ZYGRC]

25. aldehyde dehydrogenase (tryptophol, NAD) (arm)
   H+ + indol-3-ylacetaldehyde + NADH → pmet_r_0186  (cytoplasm)
   Genes: ZYRO0C12562g [C5DTZ6_ZYGRC] or ZYRO0G03410g [C5DZD3_ZYGRC] or ZYRO0C12562g [C5DTZ6_ZYGRC] or C5DYB4_ZYGRC

26. aldehyde dehydrogenase (tryptophol, NAD) (No1)
   8.0515e-06 prot_C5DTZ6 + pmet_r_0186 → NAD + tryptophol  (cytoplasm)
   Genes: ZYRO0C12562g [C5DTZ6_ZYGRC]

27. aldehyde dehydrogenase (tryptophol, NAD) (No2)
   8.0515e-06 prot_C5DZD3 + pmet_r_0186 → NAD + tryptophol  (cytoplasm)
   Genes: ZYRO0G03410g [C5DZD3_ZYGRC]

28. aldehyde dehydrogenase (tryptophol, NAD) (No3)
   8.0515e-06 prot_C5DYB4 + pmet_r_0186 → NAD + tryptophol  (cytoplasm)
   Genes: ZYRO0C12562g [C5DTZ6_ZYGRC]

29. formaldehyde dehydrogenase (No1)
   formaldehyde + glutathione + NAD + 3.1458e-06 prot_C5DYB4 → H+ + NADH + S-formylglutathione  (cytoplasm)
   Genes: C5DYB4_ZYGRC

30. succinate-semialdehyde dehydrogenase (NADP) (arm)
   H2O + NADP(+) + succinic semialdehyde → pmet_r_1023  (cytoplasm)
   Genes: ZYRO0G08932g [C5E016_ZYGRC] or C5DPN0_ZYGRC

31. succinate-semialdehyde dehydrogenase (NADP) (No1)
   pmet_r_1023 + 1.5783e-06 prot_C5E016 → 2 H+ + NADPH + succinate  (cytoplasm)
   Genes: ZYRO0G08932g [C5E016_ZYGRC]

32. succinate-semialdehyde dehydrogenase (NADP) (No2)
   pmet_r_1023 + 1.5783e-06 prot_C5DPN0 → 2 H+ + NADPH + succinate  (cytoplasm)
   Genes: C5DPN0_ZYGRC

33. 2-aminoadipate transaminase, EC 2.6.1.39, 2.6.1.57, 2.6.1.7
   2-oxoadipic acid + L-glutamate → 2-oxoglutarate + L-2-aminoadipate  (cytoplasm)
   Genes: ZYRO0B11088g [C5DRT1_ZYGRC] or C5DT73_ZYGRC or C5E1F8_ZYGRC

34. phenylalanine transaminase, EC 2.6.1.39, 2.6.1.57
   2-oxoglutarate + L-phenylalanine → keto-phenylpyruvate + L-glutamate  (cytoplasm)
   Genes: C5DT73_ZYGRC

35. tryptophan transaminase, EC 2.6.1.57, 2.6.1.7
   keto-phenylpyruvate + L-tryptophan → indole-3-pyruvate + L-phenylalanine  (cytoplasm)
   Genes: C5DZL2_ZYGRC

36. phenylalanine transaminase, EC 2.6.1.57, 2.6.1.7
   L-phenylalanine + pyruvate → keto-phenylpyruvate + L-alanine  (cytoplasm)
   Genes: C5DZL2_ZYGRC

37. phenylalanine transaminase (reversible), EC 2.6.1.39, 2.6.1.57
   keto-phenylpyruvate + L-glutamate → 2-oxoglutarate + L-phenylalanine  (cytoplasm)
   Genes: C5DT73_ZYGRC

38. tryptophan transaminase, EC 2.6.1.39, 2.6.1.57
   2-oxoglutarate + L-tryptophan → indole-3-pyruvate + L-glutamate  (cytoplasm)
   Genes: C5DT73_ZYGRC

39. histidinol-phosphate transaminase, EC 2.6.1.9
   3-(imidazol-4-yl)-2-oxopropyl dihydrogen phosphate + L-glutamate → 2-oxoglutarate + L-histidinol phosphate  (cytoplasm)
   Genes: C5DPA3_ZYGRC

40. 2-aminoadipate transaminase (reversible), EC 2.6.1.39, 2.6.1.57, 2.6.1.7
   2-oxoglutarate + L-2-aminoadipate → 2-oxoadipic acid + L-glutamate  (cytoplasm)
   Genes: ZYRO0B11088g [C5DRT1_ZYGRC] or C5DT73_ZYGRC or C5E1F8_ZYGRC

41. tyrosine transaminase, EC 2.6.1.39, 2.6.1.57
   3-(4-hydroxyphenyl)pyruvate + L-glutamate → 2-oxoglutarate + L-tyrosine  (cytoplasm)
   Genes: C5DT73_ZYGRC

42. tyrosine transaminase (reversible), EC 2.6.1.39, 2.6.1.57
   2-oxoglutarate + L-tyrosine → 3-(4-hydroxyphenyl)pyruvate + L-glutamate  (cytoplasm)
   Genes: C5DT73_ZYGRC

43. tyrosine transaminase, EC 2.6.1.57, 2.6.1.7
   3-(4-hydroxyphenyl)pyruvate + L-alanine → L-tyrosine + pyruvate  (cytoplasm)
   Genes: C5DZL2_ZYGRC

44. tyrosine transaminase (reversible), EC 2.6.1.57, 2.6.1.7
   L-tyrosine + pyruvate → 3-(4-hydroxyphenyl)pyruvate + L-alanine  (cytoplasm)
   Genes: C5DZL2_ZYGRC

45. phenylalanine transaminase (reversible), EC 2.6.1.57, 2.6.1.7
   keto-phenylpyruvate + L-alanine → L-phenylalanine + pyruvate  (cytoplasm)
   Genes: C5DZL2_ZYGRC

46. aspartate transaminase (reversible) (arm)
   L-glutamate + oxaloacetate → pmet_r_0216_REV  (cytoplasm)
   Genes: C5DRL3_ZYGRC or C5DZC7_ZYGRC

47. aspartate transaminase (reversible) (No1)
   4.8393e-07 prot_C5DRL3 + pmet_r_0216_REV → 2-oxoglutarate + L-aspartate  (cytoplasm)
   Genes: C5DRL3_ZYGRC

48. aspartate transaminase (arm)
   2-oxoglutarate + L-aspartate → pmet_r_0216  (cytoplasm)
   Genes: C5DRL3_ZYGRC or C5DZC7_ZYGRC

49. aspartate transaminase (No1)
   pmet_r_0216 + 8.6266e-07 prot_C5DRL3 → L-glutamate + oxaloacetate  (cytoplasm)
   Genes: C5DRL3_ZYGRC

50. aspartate transaminase (No2)
   pmet_r_0216 + 8.6266e-07 prot_C5DZC7 → L-glutamate + oxaloacetate  (cytoplasm)
   Genes: C5DZC7_ZYGRC

51. L-erythro-4-hydroxyglutamate:2-oxoglutarate aminotransferase (No1)
   2-oxoglutarate + erythro-4-hydroxy-L-glutamic acid + 8.6266e-07 prot_C5DRL3 → 4-hydroxy-2-oxoglutarate + L-glutamate  (cytoplasm)
   Genes: C5DRL3_ZYGRC

52. aspartate transaminase (reversible) (No2)
   4.8393e-07 prot_C5DZC7 + pmet_r_0216_REV → 2-oxoglutarate + L-aspartate  (cytoplasm)
   Genes: C5DZC7_ZYGRC

53. alcohol dehydrogenase (ethanol to acetaldehyde), EC 1.1.1.1
   ethanol + NAD → acetaldehyde + H+ + NADH  (cytoplasm)
   Genes: ZYRO0C12562g [C5DTZ6_ZYGRC] or ZYRO0G03410g [C5DZD3_ZYGRC] or ZYRO0C12562g [C5DTZ6_ZYGRC]

54. alcohol dehydrogenase, (acetaldehyde to ethanol), EC 1.1.1.1
   acetaldehyde + H+ + NADH → ethanol + NAD  (cytoplasm)
   Genes: ZYRO0C12562g [C5DTZ6_ZYGRC] or ZYRO0G03410g [C5DZD3_ZYGRC] or ZYRO0C12562g [C5DTZ6_ZYGRC]

55. acetaldehyde dehydrogenase, EC 1.2.1.3
   acetaldehyde + H2O + NAD → acetate + H+ + NADH  (cytoplasm)
   Genes: ZYRO0A07216g [C5DPY8_ZYGRC] or C5DSI8_ZYGRC or C5DTH7_ZYGRC or C5DPZ0_ZYGRC

56. aspartate transaminase (No1)
   L-glutamate [mitochondrion] + oxaloacetate [mitochondrion] + 4.8393e-07 prot_C5DZC7 [cytoplasm] → 2-oxoglutarate [mitochondrion] + L-aspartate [mitochondrion]
   Genes: C5DZC7_ZYGRC

57. L-erythro-4-hydroxyglutamate:2-oxoglutarate aminotransferase (No1)
   2-oxoglutarate [mitochondrion] + erythro-4-hydroxy-L-glutamic acid [mitochondrion] + 8.6266e-07 prot_C5DZC7 [cytoplasm] → 4-hydroxy-2-oxoglutarate [mitochondrion] + L-glutamate [mitochondrion]
   Genes: C5DZC7_ZYGRC

58. aspartate transaminase (No1)
   2-oxoglutarate [peroxisome] + L-aspartate [peroxisome] + 8.6266e-07 prot_C5DRL3 [cytoplasm] → L-glutamate [peroxisome] + oxaloacetate [peroxisome]
   Genes: C5DRL3_ZYGRC

59. tyrosine transaminase (No1)
   3-(4-hydroxyphenyl)pyruvate [peroxisome] + L-glutamate [peroxisome] + 1.9841e-05 prot_C5DRL3 [cytoplasm] → 2-oxoglutarate [peroxisome] + L-tyrosine [peroxisome]
   Genes: C5DRL3_ZYGRC

60. L-erythro-4-hydroxyglutamate:2-oxoglutarate aminotransferase (No1)
   2-oxoglutarate [peroxisome] + erythro-4-hydroxy-L-glutamic acid [peroxisome] + 8.6266e-07 prot_C5DRL3 [cytoplasm] → 4-hydroxy-2-oxoglutarate [peroxisome] + L-glutamate [peroxisome]
   Genes: C5DRL3_ZYGRC

61. aspartate transaminase (reversible) (No1)
   L-glutamate [peroxisome] + oxaloacetate [peroxisome] + 4.8393e-07 prot_C5DRL3 [cytoplasm] → 2-oxoglutarate [peroxisome] + L-aspartate [peroxisome]
   Genes: C5DRL3_ZYGRC

Subsystem: Tyrosine metabolism